Adenosylcobalamin biosynthesis in Paramagnetospirillum magnetotacticum MS-1

Class: Cofactor biosynthesis. Proteins placed by automatic annotation (unreviewed entries).

Sub-pathway: cob(II)yrinate a,c-diamide from sirohydrochlorin (anaerobic route)
Step 6 of 10: cobalt-precorrin-5B (C(1))-methyltransferase (EC 2.1.1.195). Genes: cbiD (CCC_03580, A0A0C2U9Y3)
  Co-precorrin-5B + S-adenosyl-L-methionine = Co-precorrin-6A + S-adenosyl-L-homocysteine [RHEA:26285]
Step 10 of 10: cobyrinate a,c-diamide synthase (glutamine-hydrolyzing) (EC 6.3.5.11). Genes: cbiA (CCC_03816, A0A0C2YIU0), cbiA (CCC_03461, A0A0C2YVV0)
  cob(II)yrinate + 2 L-glutamine + 2 ATP + 2 H2O = cob(II)yrinate a,c diamide + 2 L-glutamate + 2 ADP + 2 phosphate + 2 H(+) [RHEA:26289]

Sub-pathway: adenosylcobalamin from cob(II)yrinate a,c-diamide
Step 2 of 7: corrinoid adenosyltransferase (EC 2.5.1.17). Genes: CCC_03961 (A0A0C2YJ43), CCC_00999 (A0A0C2YS27)
  2 cob(II)yrinate a,c diamide + reduced [electron-transfer flavoprotein] + 2 ATP = 2 adenosylcob(III)yrinate a,c-diamide + 2 triphosphate + oxidized [electron-transfer flavoprotein] + 3 H(+) [RHEA:11528]
  2 cob(II)alamin + reduced [electron-transfer flavoprotein] + 2 ATP = 2 adenosylcob(III)alamin + 2 triphosphate + oxidized [electron-transfer flavoprotein] + 3 H(+) [RHEA:28671]
Step 5 of 7: adenosylcobinamide-phosphate guanylyltransferase (EC 2.7.7.62); adenosylcobinamide kinase (EC 2.7.1.156). Genes: CCC_01036 (A0A0C2YTF0)
  adenosylcob(III)inamide phosphate + GTP + H(+) = adenosylcob(III)inamide-GDP + diphosphate [RHEA:22712]
  adenosylcob(III)inamide + GTP = adenosylcob(III)inamide phosphate + GDP + H(+) [RHEA:15765]
  adenosylcob(III)inamide + ATP = adenosylcob(III)inamide phosphate + ADP + H(+) [RHEA:15769]
Step 7 of 7: adenosylcobinamide-GDP ribazoletransferase (EC 2.7.8.26). Genes: cobS (CCC_00423, A0A0C2U7B6)
  alpha-ribazole + adenosylcob(III)inamide-GDP = adenosylcob(III)alamin + GMP + H(+) [RHEA:16049]
  alpha-ribazole 5'-phosphate + adenosylcob(III)inamide-GDP = adenosylcob(III)alamin 5'-phosphate + GMP + H(+) [RHEA:23560]

Not placed at a step:
Other members. Genes: cobD (CCC_01248, A0A0C2U9L3), CCC_01253 (A0A0C2U9L7), cobQ (CCC_01247, A0A0C2UZE3), CCC_01252 (A0A0C2UZE8), CCC_03579 (A0A0C2UZP5), cbiM (CCC_01230, A0A0C2YEP2), CCC_01250 (A0A0C2YEQ8), cbiN (CCC_01231, A0A0C2YTZ8), CCC_01251 (A0A0C2YU13), CCC_03812 (A0A0C2YYB8)
